Methylamine degradation in Advenella incenata

Class: One-carbon metabolism. Proteins placed by automatic annotation (unreviewed entries).

Sub-pathway: formaldehyde from methylamine
Step 1 of 1: methylamine dehydrogenase (amicyanin) (EC 1.4.9.1). Genes: EV681_4208 (A0A4Q7V6H2)
  2 oxidized [amicyanin] + methylamine + H2O = 2 reduced [amicyanin] + formaldehyde + NH4(+) + 2 H(+) [RHEA:30207]

Not placed at a step:
Other members. Genes: EV681_4210 (A0A4Q7V4L7), EV681_4209 (A0A4Q7V5A7)
